Osmoregulated periplasmic glucan (OPG) biosynthesis in Pseudodesulfovibrio cashew

Class: Glycan metabolism. Proteins placed by automatic annotation (unreviewed entries).

Other members. Genes: GM415_17435 (A0A6I6JIK1)
